7,8-dihydroneopterin triphosphate biosynthesis in Lynx canadensis

Class: Cofactor biosynthesis. Proteins placed by automatic annotation (unreviewed entries).

Sub-pathway: 7,8-dihydroneopterin triphosphate from GTP
Step 1 of 1: GTP cyclohydrolase I (EC 3.5.4.16). Genes: GCH1 (A0A667H399)
  GTP + H2O = 7,8-dihydroneopterin 3'-triphosphate + formate + H(+) [RHEA:17473]
